Organism: Mus musculus
Source: Rat Genome Database disease ontology annotations
Evidence codes: ISO sequence orthology

Genes annotated directly (1):
- Coxfa4 (cytochrome c oxidase associated subunit FA4): ISO from OMIM; ISO from ClinVar PMID:25741868

Disease: mitochondrial complex IV deficiency nuclear type 21
A COX deficiency, benign infantile mitochondrial myopathy that has material basis in homozygous mutation in the NDUFA4 gene on chromosome 7p21.3.
Identifier: DOID:0070506
Synonyms: MC4DN21; NDUFA4-RELATED CONDITION
Parent terms: is a autosomal recessive disease; is a COX deficiency, benign infantile mitochondrial myopathy
